Lipoprotein biosynthesis (N-acyl transfer) in Candidatus Chryseobacterium massiliense

Class: Protein modification. Proteins placed by automatic annotation (unreviewed entries).

Member: apolipoprotein N-acyltransferase (EC 2.3.1.269). Genes: lnt (DRF68_05880, A0A3D9BDJ6)
  N-terminal S-1,2-diacyl-sn-glyceryl-L-cysteinyl-[lipoprotein] + a glycerophospholipid = N-acyl-S-1,2-diacyl-sn-glyceryl-L-cysteinyl-[lipoprotein] + a 2-acyl-sn-glycero-3-phospholipid + H(+) [RHEA:48228]
